# Terpenoid backbone biosynthesis - Caulobacter vibrioides NA1000
KEGG pathway ccs00900
Organism: Caulobacter vibrioides NA1000 (Prokaryotes > Bacteria > Alphaproteobacteria > Caulobacter)
Derived from the reference map by orthology, which does not show that the pathway is active here.
Class: Metabolism > Metabolism of terpenoids and polyketides

C5 isoprenoid biosynthesis, non-mevalonate pathway (module M00096, partly present):
1) D-Glyceraldehyde 3-phosphate + Pyruvate <=> 1-Deoxy-D-xylulose 5-phosphate. Pyruvate + D-Glyceraldehyde 3-phosphate <=> 1-Deoxy-D-xylulose 5-phosphate + CO2 (R05636, EC 2.2.1.7). Catalysed by 1-deoxy-D-xylulose-5-phosphate synthase: dxs (CCNA_02149).
2) 1-Deoxy-D-xylulose 5-phosphate => 2-C-Methyl-D-erythritol 4-phosphate. 2-C-Methyl-D-erythritol 4-phosphate + NADP+ <=> 1-Deoxy-D-xylulose 5-phosphate + NADPH + H+ (R05688, EC 1.1.1.267). Catalysed by 1-deoxy-D-xylulose-5-phosphate reductoisomerase: CCNA_01994.
3) 2-C-Methyl-D-erythritol 4-phosphate => 4-(Cytidine 5'-diphospho)-2-C-methyl-D-erythritol. 2-C-Methyl-D-erythritol 4-phosphate + CTP <=> 4-(Cytidine 5'-diphospho)-2-C-methyl-D-erythritol + Diphosphate (R05633, EC 2.7.7.60). Catalysed by 2-C-methyl-D-erythritol 4-phosphate cytidylyltransferase / 2-C-methyl-D-erythritol 2,4-cyclodiphosphate synthase: CCNA_01812.
4) 4-(Cytidine 5'-diphospho)-2-C-methyl-D-erythritol => 2-Phospho-4-(cytidine 5'-diphospho)-2-C-methyl-D-erythritol. 4-(Cytidine 5'-diphospho)-2-C-methyl-D-erythritol + ATP <=> 2-Phospho-4-(cytidine 5'-diphospho)-2-C-methyl-D-erythritol + ADP (R05634, EC 2.7.1.148). Catalysed by 4-diphosphocytidyl-2-C-methyl-D-erythritol kinase: CCNA_01397.
5) 2-Phospho-4-(cytidine 5'-diphospho)-2-C-methyl-D-erythritol => 2-C-Methyl-D-erythritol 2,4-cyclodiphosphate. 2-Phospho-4-(cytidine 5'-diphospho)-2-C-methyl-D-erythritol <=> 2-C-Methyl-D-erythritol 2,4-cyclodiphosphate + CMP (R05637, EC 4.6.1.12). Catalysed by 2-C-methyl-D-erythritol 4-phosphate cytidylyltransferase / 2-C-methyl-D-erythritol 2,4-cyclodiphosphate synthase: CCNA_01812.
6) 2-C-Methyl-D-erythritol 2,4-cyclodiphosphate => 1-Hydroxy-2-methyl-2-butenyl 4-diphosphate. 2-C-Methyl-D-erythritol 2,4-cyclodiphosphate + 2 Reduced ferredoxin <=> 1-Hydroxy-2-methyl-2-butenyl 4-diphosphate + H2O + 2 Oxidized ferredoxin (R08689, EC 1.17.7.1). Catalysed by (E)-4-hydroxy-3-methylbut-2-enyl-diphosphate synthase: CCNA_00894. Alternatively: 1-Hydroxy-2-methyl-2-butenyl 4-diphosphate + H2O + Oxidized flavodoxin <=> 2-C-Methyl-D-erythritol 2,4-cyclodiphosphate + Reduced flavodoxin (R10859, EC 1.17.7.3). Catalysed by (E)-4-hydroxy-3-methylbut-2-enyl-diphosphate synthase: CCNA_00894.
7) 1-Hydroxy-2-methyl-2-butenyl 4-diphosphate => Isopentenyl diphosphate. 1-Hydroxy-2-methyl-2-butenyl 4-diphosphate + 2 Reduced ferredoxin + 2 H+ <=> Isopentenyl diphosphate + 2 Oxidized ferredoxin + H2O (R05884, EC 1.17.7.4). Catalysed by 4-hydroxy-3-methylbut-2-en-1-yl diphosphate reductase: CCNA_03471.
8) Isopentenyl diphosphate <=> Dimethylallyl diphosphate. Reaction R01123. No gene is listed for this step.

C10-C20 isoprenoid biosynthesis, bacteria (module M00364, partly present):
1) Dimethylallyl diphosphate + Isopentenyl diphosphate => Geranyl diphosphate. Dimethylallyl diphosphate + Isopentenyl diphosphate <=> Diphosphate + Geranyl diphosphate (R01658, EC 2.5.1.1). Catalysed by farnesyl diphosphate synthase: CCNA_02150.
2) Geranyl diphosphate + Isopentenyl diphosphate => trans,trans-Farnesyl diphosphate. Geranyl diphosphate + Isopentenyl diphosphate <=> Diphosphate + trans,trans-Farnesyl diphosphate (R02003, EC 2.5.1.10). Catalysed by farnesyl diphosphate synthase: CCNA_02150.
3) trans,trans-Farnesyl diphosphate + Isopentenyl diphosphate => Geranylgeranyl diphosphate. Reaction R02061. No gene is listed for this step.

Further reactions:
  Acetyl-CoA <=> Acetoacetyl-CoA. 2 Acetyl-CoA <=> CoA + Acetoacetyl-CoA (R00238, EC 2.3.1.16, 2.3.1.9). Catalysed by acetyl-CoA C-acetyltransferase: CCNA_00075, CCNA_00266, CCNA_00544, CCNA_00938, CCNA_01499, CCNA_02045, CCNA_03209, CCNA_03575.
  trans-Anhydromevalonate 5-phosphate => Isopentenyl phosphate. trans-Anhydromevalonate 5-phosphate <=> Isopentenyl phosphate + CO2 (R12895, EC 4.1.1.126). Catalysed by flavin prenyltransferase: CCNA_03399.
  1-Hydroxy-2-methyl-2-butenyl 4-diphosphate => Dimethylallyl diphosphate. Dimethylallyl diphosphate + 2 Oxidized ferredoxin + H2O <=> 1-Hydroxy-2-methyl-2-butenyl 4-diphosphate + 2 Reduced ferredoxin + 2 H+ (R08210, EC 1.17.7.4). Catalysed by 4-hydroxy-3-methylbut-2-en-1-yl diphosphate reductase: CCNA_03471.
  trans,trans-Farnesyl diphosphate => di-trans,poly-cis-Undecaprenyl diphosphate. trans,trans-Farnesyl diphosphate + 8 Isopentenyl diphosphate <=> di-trans,poly-cis-Undecaprenyl diphosphate + 8 Diphosphate (R06447, EC 2.5.1.31). Catalysed by undecaprenyl diphosphate synthase: CCNA_01996.
  trans,trans-Farnesyl diphosphate => all-trans-Octaprenyl diphosphate. trans,trans-Farnesyl diphosphate + 5 Isopentenyl diphosphate <=> all-trans-Octaprenyl diphosphate + 5 Diphosphate (R09248, EC 2.5.1.90). Catalysed by octaprenyl-diphosphate synthase: CCNA_02198.
